Selenocysteinyl-tRNA(Sec) biosynthesis in Vibrio maritimus

Class: Aminoacyl-tRNA biosynthesis. Proteins placed by automatic annotation (unreviewed entries).

Sub-pathway: L-seryl-tRNA(Sec) from L-serine and tRNA(Sec)
Step 1 of 1: serine--tRNA ligase (EC 6.1.1.11). Genes: serS (JCM19235_4466, A0A090RY88), serS (JCM19240_4359, A0A090T7R6)
  tRNA(Sec) + L-serine + ATP = L-seryl-tRNA(Sec) + AMP + diphosphate + H(+) [RHEA:42580]
  tRNA(Ser) + L-serine + ATP = L-seryl-tRNA(Ser) + AMP + diphosphate + H(+) [RHEA:12292]
